cycloartenol biosynthesis

Organism: Medicago truncatula
Source: MtruncatulaCyc table of 20230103 (computationally predicted pathway/genome database)

Identifier: PWY-8028
Pathway class: Sterol Biosynthesis; Triterpenoid Biosynthesis
Linked pathways: cycloartenol -> ergosterol biosynthesis II; (3S)-2,3-epoxy-2,3-dihydrosqualene -> epoxysqualene biosynthesis
Evidence in the reference record: experimental
References: PMID 18154734

Summary (from the reference record of this pathway):
Oxidosqualene cyclases (OSCs) are among the most conserved sterol bosynthetic enzymes at the sequence level, and homologues have been detected in all species capable of sterol synthesis. There are two main types of sterols-producing OSCs based on the end product of the cyclization: EC 5.4.99.7, lanosterol synthase, which is found in animals, fungi, choanozoa, trypanosomatids, dinoflagellates, and some bacteria such as Methylococcus capsulatus; and EC 5.4.99.8, cycloartenol synthase, which is found in higher plants, red and green algae, amoebozoa, diatoms, euglenids, heterolobosea and some bacteria such as Stigmatella aurantiaca (see cycloartenol biosynthesis) [PMID 12519197, 24596261]. A rare third type is EC 5.4.99.47, parkeol synthase [PMID 21526825]. The reaction catalyzed by OSCs is remarkably complex [PMID 16754609]. The key steps in the cyclization include: 1. Positioning of squalene 2,3-epoxide in a prefolded configuration within the active site. 2. Protonation of the epoxide group by a catalytic acid. 3. Ring formation, during which cation intermediates are stabilized by cation–π interactions with aromatic residues of the active site, followed by migration of the cation out to C20. 4. Skeletal rearrangement via hydride- and methyl-shifts (largely spontaneous) as the proton migrates back to a region of high π-electron density around the B/C rings. 5. Deprotonation by basic residues to quench the final protosteryl cation; the position of the deprotonation determines the OSC product (lanosterol versus cycloartenol). It has been proposed that the ancestral sterol biosynthesis pathway produced cycloartenol as a final product, and that the evolution of the pathway beyond cycloartenol took place only as a result of the rising concentrations of oxygen in the atmosphere following the onset of photosynthesis [PMID 9383366].

Reaction steps:
1. (3S)-2,3-epoxy-2,3-dihydrosqualene => cycloartenol (EC 5.4.99.8; CYCLOARTENOL-SYNTHASE-RXN)
   enzyme: cycloartenol synthase, encoded by MtrunA17_Chr5g0396321, MtrunA17_Chr6g0486381, MtrunA17_Chr6g0486391, MtrunA17_Chr6g0486401, MtrunA17_Chr6g0486411, MtrunA17_Chr6g0488821, MtrunA17_Chr7g0238831, MtrunA17_Chr7g0238841

Genes (8): MtrunA17_Chr5g0396321, MtrunA17_Chr6g0486381, MtrunA17_Chr6g0486391, MtrunA17_Chr6g0486401, MtrunA17_Chr6g0486411, MtrunA17_Chr6g0488821, MtrunA17_Chr7g0238831, MtrunA17_Chr7g0238841
